Organism: Neobacillus notoginsengisoli. Proteins placed by automatic annotation (unreviewed entries).

Sub-pathway: FAD from FMN
Step 1 of 1: FAD synthase (EC 2.7.7.2); riboflavin kinase (EC 2.7.1.26). Genes: D1B31_16895 (A0A417YQS3)
  FMN + ATP + H(+) = FAD + diphosphate [RHEA:17237]
  riboflavin + ATP = FMN + ADP + H(+) [RHEA:14357]

Pathway: FAD biosynthesis (cofactor biosynthesis) in Neobacillus notoginsengisoli.
